MapMan bin: Cell wall organisation > cutin and suberin > export
Species: Marchantia polymorpha
Database: MapMan bin assignment (PLAZA 5.0)
Identifier: 21.9.4
Parent bin: Cell wall organisation > cutin and suberin
Child terms with annotated genes: Cell wall organisation > cutin and suberin > export > suberin/cutin lipid exporter (DSO) (1)

Cell wall organisation > cutin and suberin > export > suberin/cutin lipid exporter (DSO) (1):
- Mapoly0109s0011
